Alanine, aspartate and glutamate metabolism - Ancylobacter sp. TS-1
KEGG pathway anc00250
Organism: Ancylobacter sp. TS-1 (Prokaryotes > Bacteria > Alphaproteobacteria > Ancylobacter)
Projected from a reference pathway through KEGG orthologs, so not all of it need apply to this organism.
Class: Metabolism > Amino acid metabolism

GABA (gamma-Aminobutyrate) shunt (module M00027, partly present)
Step 1: L-Glutamate => 4-Aminobutanoate. Reaction R00261. No gene is listed for this step.
Step 2: 4-Aminobutanoate <=> Succinate semialdehyde. 4-Aminobutanoate + Pyruvate <=> Succinate semialdehyde + L-Alanine (R10178, EC 2.6.1.96). Catalysed by 4-aminobutyrate---pyruvate transaminase: GBB76_16235.
Step 3: Succinate semialdehyde => Succinate. Succinate semialdehyde + NAD+ + H2O <=> Succinate + NADH + H+ (R00713, EC 1.2.1.16). Catalysed by succinate-semialdehyde dehydrogenase / glutarate-semialdehyde dehydrogenase: GBB76_10995, GBB76_00915. Alternatively: Succinate semialdehyde + NADP+ + H2O <=> Succinate + NADPH + H+ (R00714, EC 1.2.1.16, 1.2.1.79). Catalysed by succinate-semialdehyde dehydrogenase / glutarate-semialdehyde dehydrogenase: GBB76_10995, GBB76_00915.

Further reactions
L-Glutamate <=> Ammonia + 2-Oxoglutarate. L-Glutamate + NAD+ + H2O <=> 2-Oxoglutarate + Ammonia + NADH + H+ (R00243, EC 1.4.1.2). Catalysed by glutamate dehydrogenase: GBB76_08595.
L-Glutamate <=> Ammonia + 2-Oxoglutarate. L-Glutamate + NADP+ + H2O <=> 2-Oxoglutarate + Ammonia + NADPH + H+ (R00248, EC 1.4.1.13). Catalysed by glutamate synthase (NADPH) large chain: gltB (GBB76_08155); glutamate synthase (NADPH) small chain: gltD (GBB76_08160).
L-Glutamine + 2-Oxoglutarate => L-Glutamate. 2 L-Glutamate + NADP+ <=> L-Glutamine + 2-Oxoglutarate + NADPH + H+ (R00114, EC 1.4.1.13). Catalysed by glutamate synthase (NADPH) large chain: gltB; glutamate synthase (NADPH) small chain: gltD.
L-Glutamate => L-Glutamine. ATP + L-Glutamate + Ammonia <=> ADP + Orthophosphate + L-Glutamine (R00253, EC 6.3.1.2). Catalysed by glutamine synthetase: GBB76_01425, glnA (GBB76_06005), GBB76_17495, GBB76_16590.
L-Glutamine => Ammonia + L-Glutamate. L-Glutamine + H2O <=> L-Glutamate + Ammonia (R00256, EC 3.5.1.2, 6.3.5.5). Catalysed by glutaminase: GBB76_17485; carbamoyl-phosphate synthase large subunit: carB (GBB76_06630); carbamoyl-phosphate synthase small subunit: carA (GBB76_06625); phosphoribosylformylglycinamidine synthase subunit PurQ / glutaminase: purQ (GBB76_05640).
L-Glutamine => Carbamoyl phosphate. 2 ATP + L-Glutamine + HCO3- + H2O <=> 2 ADP + Orthophosphate + L-Glutamate + Carbamoyl phosphate (R00575, EC 6.3.5.5). Catalysed by carbamoyl-phosphate synthase large subunit: carB; carbamoyl-phosphate synthase small subunit: carA.
L-Glutamine => D-Glucosamine 6-phosphate. L-Glutamine + D-Fructose 6-phosphate <=> L-Glutamate + D-Glucosamine 6-phosphate (R00768, EC 2.6.1.16). Catalysed by glutamine---fructose-6-phosphate transaminase (isomerizing): glmS (GBB76_04615).
L-Glutamine => 5-Phosphoribosylamine. 5-Phosphoribosylamine + Diphosphate + L-Glutamate <=> L-Glutamine + 5-Phospho-alpha-D-ribose 1-diphosphate + H2O (R01072, EC 2.4.2.14). Catalysed by amidophosphoribosyltransferase: GBB76_01880.
(S)-1-Pyrroline-5-carboxylate <=> L-Glutamate. (S)-1-Pyrroline-5-carboxylate + NAD+ + 2 H2O <=> L-Glutamate + NADH + H+ (R00707, EC 1.2.1.88). Catalysed by RHH-type transcriptional regulator, proline utilization regulon repressor / proline dehydrogenase / delta 1-pyrroline-5-carboxylate dehydrogenase: putA (GBB76_05250).
(S)-1-Pyrroline-5-carboxylate <=> L-Glutamate. (S)-1-Pyrroline-5-carboxylate + NADP+ + 2 H2O <=> L-Glutamate + NADPH + H+ (R00708, EC 1.2.1.88). Catalysed by RHH-type transcriptional regulator, proline utilization regulon repressor / proline dehydrogenase / delta 1-pyrroline-5-carboxylate dehydrogenase: putA.
L-Alanine => Pyruvate. L-Alanine + Glyoxylate <=> Pyruvate + Glycine (R00369, EC 2.6.1.44). Catalysed by alanine-glyoxylate transaminase / serine-glyoxylate transaminase / serine-pyruvate transaminase: GBB76_07360.
L-Aspartate <=> Oxaloacetate. L-Aspartate + 2-Oxoglutarate <=> Oxaloacetate + L-Glutamate (R00355, EC 2.6.1.1). Catalysed by aspartate aminotransferase: GBB76_06690, GBB76_08795.
L-Aspartate => Oxaloacetate. L-Aspartate + H2O + Oxygen <=> Oxaloacetate + Ammonia + Hydrogen peroxide (R00357, EC 1.4.3.16). Catalysed by L-aspartate oxidase: GBB76_17815.
L-Asparagine => L-Aspartate. L-Asparagine + H2O <=> L-Aspartate + Ammonia (R00485, EC 3.5.1.1). Catalysed by L-asparaginase: GBB76_13310.
L-Aspartate => N6-(1,2-Dicarboxyethyl)-AMP. GTP + IMP + L-Aspartate <=> GDP + Orthophosphate + N6-(1,2-Dicarboxyethyl)-AMP (R01135, EC 6.3.4.4). Catalysed by adenylosuccinate synthase: GBB76_08920.
N6-(1,2-Dicarboxyethyl)-AMP => Fumarate. N6-(1,2-Dicarboxyethyl)-AMP <=> Fumarate + AMP (R01083, EC 4.3.2.2). Catalysed by adenylosuccinate lyase: GBB76_05610.
L-Aspartate => N-Carbamoyl-L-aspartate. Carbamoyl phosphate + L-Aspartate <=> Orthophosphate + N-Carbamoyl-L-aspartate (R01397, EC 2.1.3.2). Catalysed by aspartate carbamoyltransferase catalytic subunit: GBB76_03175.
L-Aspartate => N-(L-Arginino)succinate. ATP + L-Citrulline + L-Aspartate <=> AMP + Diphosphate + N-(L-Arginino)succinate (R01954, EC 6.3.4.5). Catalysed by argininosuccinate synthase: GBB76_10830.
N-(L-Arginino)succinate => Fumarate. N-(L-Arginino)succinate <=> Fumarate + L-Arginine (R01086, EC 4.3.2.1). Catalysed by argininosuccinate lyase: argH (GBB76_11405).
